One subsystem of Aliivibrio_sp__A24_bc68__testmultiplegenomes_RAST_fbamodel_SEED_model (TheMEMOLab/SalmonMicrobialGenomeAtlas_SMGA), a genome-scale metabolic model of Aliivibrio sp.: 12 reactions and 10 genes.
The model file names no subsystems; reactions are grouped by the subsystem or pathway that their identifiers have in BiGG, VMH, KEGG or MetaCyc, so a group may be only a fragment of its pathway.

1. 1-Deoxy-D-xylulose-5-phosphate isomeroreductase, EC 1.1.1.267
   NADP + 2-C-methyl-D-erythritol4-phosphate <-> NADPH + H+ + 1-deoxy-D-xylulose5-phosphate  (cytosol_0)
   Genes: Aliivibrio_sp._A24_bc68__testmultiplegenomes.RAST.CDS.653

2. Mevalonate NADP plus oxidoreductase CoA acylating, EC 1.1.1.34
   2 NADPH + 2 H+ + HMG-CoA -> 2 NADP + CoA + Mevalonic acid  (cytosol_0)
   Genes: Aliivibrio_sp._A24_bc68__testmultiplegenomes.RAST.CDS.3518

3. 1-hydroxy-2-methyl-2-(E)-butenyl 4-diphosphate reductase (dmpp), EC 1.17.1.2
   NADH + H+ + 1-Hydroxy-2-methyl-2-butenyl 4-diphosphate -> H2O + NAD + DMAPP  (cytosol_0)
   Genes: Aliivibrio_sp._A24_bc68__testmultiplegenomes.RAST.CDS.2384

4. Isopentenyl-diphosphate delta3-delta2-isomerase, EC 5.3.3.2
   Isopentenyldiphosphate <-> DMAPP  (cytosol_0)
   Genes: Aliivibrio_sp._A24_bc68__testmultiplegenomes.RAST.CDS.2466 or Aliivibrio_sp._A24_bc68__testmultiplegenomes.RAST.CDS.3205

5. Dimethylallyl-diphosphate:isopentenyl-diphosphate, EC 2.5.1.1
   Isopentenyldiphosphate + DMAPP -> PPi + H+ + Geranyldiphosphate  (cytosol_0)
   Genes: Aliivibrio_sp._A24_bc68__testmultiplegenomes.RAST.CDS.2131

6. Geranyl-diphosphate:isopentenyl-diphosphate geranyltrans-transferase, EC 2.5.1.10
   Isopentenyldiphosphate + Geranyldiphosphate -> PPi + H+ + Farnesyldiphosphate  (cytosol_0)
   Genes: Aliivibrio_sp._A24_bc68__testmultiplegenomes.RAST.CDS.2131

7. 2E 6E farnesyl diphosphate isopentenyl diphosphate farnesyltranstransferase adding 5 isopentenyl units, EC 2.5.1.90
   5 Isopentenyldiphosphate + Farnesyldiphosphate -> 5 PPi + 5 H+ + Farnesylfarnesylgeraniol  (cytosol_0)
   Genes: Aliivibrio_sp._A24_bc68__testmultiplegenomes.RAST.CDS.2602

8. CTP: 2-C-Methyl-D-erythritol 4-phosphate cytidylyltransferase, EC 2.7.7.60
   CTP + 2-C-methyl-D-erythritol4-phosphate -> PPi + 4--cytidine5-diphospho-2-C-methyl-D-erythritol  (cytosol_0)
   Genes: Aliivibrio_sp._A24_bc68__testmultiplegenomes.RAST.CDS.541

9. ATP 4 Cytidine 5 diphospho 2 C methyl D erythritol 2 phosphotransferase, EC 2.7.1.148
   ATP + 4--cytidine5-diphospho-2-C-methyl-D-erythritol -> ADP + H+ + 2-phospho-4--cytidine5-diphospho-2-C-methyl-D-erythritol  (cytosol_0)
   Genes: Aliivibrio_sp._A24_bc68__testmultiplegenomes.RAST.CDS.2076

10. 2 Phospho 4 cytidine 5 diphospho 2 C methyl D erythritol CMP lyase cyclizing, EC 4.6.1.12
   2-phospho-4--cytidine5-diphospho-2-C-methyl-D-erythritol <-> CMP + 2-C-methyl-D-erythritol2-4-cyclodiphosphate  (cytosol_0)
   Genes: Aliivibrio_sp._A24_bc68__testmultiplegenomes.RAST.CDS.542

11. isopentenyl-diphosphate:NAD(P)+ oxidoreductase, EC 1.17.1.2
   NADPH + H+ + 1-Hydroxy-2-methyl-2-butenyl 4-diphosphate -> H2O + NADP + Isopentenyldiphosphate  (cytosol_0)
   Genes: Aliivibrio_sp._A24_bc68__testmultiplegenomes.RAST.CDS.2384

12. 2E 6E farnesyl diphosphate isopentenyl diphosphate cistransferase adding 8 isopentenyl units, EC 2.5.1.31
   trans,trans,cis-Geranylgeranyl diphosphate + 7 Isopentenyldiphosphate -> 7 H+ + Bactoprenyl diphosphate + 7 PPi  (cytosol_0)
   Genes: unknown gene

Genes: Aliivibrio_sp._A24_bc68__testmultiplegenomes.RAST.CDS.653, Aliivibrio_sp._A24_bc68__testmultiplegenomes.RAST.CDS.2466, Aliivibrio_sp._A24_bc68__testmultiplegenomes.RAST.CDS.3205, Aliivibrio_sp._A24_bc68__testmultiplegenomes.RAST.CDS.3518, Aliivibrio_sp._A24_bc68__testmultiplegenomes.RAST.CDS.542, Aliivibrio_sp._A24_bc68__testmultiplegenomes.RAST.CDS.2076, Aliivibrio_sp._A24_bc68__testmultiplegenomes.RAST.CDS.2384, Aliivibrio_sp._A24_bc68__testmultiplegenomes.RAST.CDS.541, Aliivibrio_sp._A24_bc68__testmultiplegenomes.RAST.CDS.2131, Aliivibrio_sp._A24_bc68__testmultiplegenomes.RAST.CDS.2602

Subsystem: Terpenoid backbone biosynthesis